5-phospho-alpha-D-ribose 1-diphosphate biosynthesis in Kibdelosporangium aridum

Class: Metabolic intermediate biosynthesis. Proteins placed by automatic annotation (unreviewed entries).

Sub-pathway: 5-phospho-alpha-D-ribose 1-diphosphate from D-ribose 5-phosphate (route I)
Step 1 of 1: ribose-phosphate diphosphokinase (EC 2.7.6.1). Genes: prs (SAMN05661093_05166, A0A1Y5XUQ0)
  D-ribose 5-phosphate + ATP = 5-phospho-alpha-D-ribose 1-diphosphate + AMP + H(+) [RHEA:15609]
